A KEGG organism pathway
Organism: Rhizobium esperanzae (Prokaryotes > Bacteria > Alphaproteobacteria > Rhizobium)
The steps and any description are KEGG's general ones. This genome's genes are matched to them by orthology.

Reaction sequence 1 (genes listed for only part of it):
Step 1: Palmitoyl-CoA => trans-Hexadec-2-enoyl-CoA. Palmitoyl-CoA + FAD <=> trans-Hexadec-2-enoyl-CoA + FADH2 (R01279, EC 1.3.8.7). Catalysed by acyl-CoA dehydrogenase: AMJ99_PA00184, AMJ99_CH04322.
Step 2: trans-Hexadec-2-enoyl-CoA <=> (S)-3-Hydroxyhexadecanoyl-CoA. (S)-3-Hydroxyhexadecanoyl-CoA <=> trans-Hexadec-2-enoyl-CoA + H2O (R04738, EC 4.2.1.17). Catalysed by enoyl-CoA hydratase: fadB (AMJ99_CH00369); 3-hydroxyacyl-CoA dehydrogenase / enoyl-CoA hydratase / 3-hydroxybutyryl-CoA epimerase: fadJ (AMJ99_CH00573).
Step 3: (S)-3-Hydroxyhexadecanoyl-CoA <=> 3-Oxopalmitoyl-CoA. (S)-3-Hydroxyhexadecanoyl-CoA + NAD+ <=> 3-Oxopalmitoyl-CoA + NADH + H+ (R04737, EC 1.1.1.35). Catalysed by 3-hydroxyacyl-CoA dehydrogenase / enoyl-CoA hydratase / 3-hydroxybutyryl-CoA epimerase: fadJ.
Step 4: 3-Oxopalmitoyl-CoA <=> Tetradecanoyl-CoA + Acetyl-CoA. Reaction R03991. No gene is listed for this step.
Step 5: Tetradecanoyl-CoA => trans-Tetradec-2-enoyl-CoA. Tetradecanoyl-CoA + FAD <=> trans-Tetradec-2-enoyl-CoA + FADH2 (R03990, EC 1.3.8.7). Catalysed by acyl-CoA dehydrogenase: AMJ99_PA00184, AMJ99_CH04322.
Step 6: trans-Tetradec-2-enoyl-CoA <=> (S)-3-Hydroxytetradecanoyl-CoA. (S)-3-Hydroxytetradecanoyl-CoA <=> trans-Tetradec-2-enoyl-CoA + H2O (R04740, EC 4.2.1.17). Catalysed by enoyl-CoA hydratase: fadB; 3-hydroxyacyl-CoA dehydrogenase / enoyl-CoA hydratase / 3-hydroxybutyryl-CoA epimerase: fadJ.
Step 7: (S)-3-Hydroxytetradecanoyl-CoA <=> 3-Oxotetradecanoyl-CoA. (S)-3-Hydroxytetradecanoyl-CoA + NAD+ <=> 3-Oxotetradecanoyl-CoA + NADH (R04739, EC 1.1.1.35). Catalysed by 3-hydroxyacyl-CoA dehydrogenase / enoyl-CoA hydratase / 3-hydroxybutyryl-CoA epimerase: fadJ.
Step 8: 3-Oxotetradecanoyl-CoA <=> Lauroyl-CoA + Acetyl-CoA. Reaction R03858. No gene is listed for this step.
Step 9: Lauroyl-CoA => 2-trans-Dodecenoyl-CoA. Lauroyl-CoA + FAD <=> 2-trans-Dodecenoyl-CoA + FADH2 (R03857, EC 1.3.8.7). Catalysed by acyl-CoA dehydrogenase: AMJ99_PA00184, AMJ99_CH04322.
Step 10: 2-trans-Dodecenoyl-CoA <=> (S)-3-Hydroxydodecanoyl-CoA. (S)-3-Hydroxydodecanoyl-CoA <=> 2-trans-Dodecenoyl-CoA + H2O (R04170, EC 4.2.1.17). Catalysed by enoyl-CoA hydratase: fadB; 3-hydroxyacyl-CoA dehydrogenase / enoyl-CoA hydratase / 3-hydroxybutyryl-CoA epimerase: fadJ.
Step 11: (S)-3-Hydroxydodecanoyl-CoA <=> 3-Oxododecanoyl-CoA. (S)-3-Hydroxydodecanoyl-CoA + NAD+ <=> 3-Oxododecanoyl-CoA + NADH + H+ (R04741, EC 1.1.1.35). Catalysed by 3-hydroxyacyl-CoA dehydrogenase / enoyl-CoA hydratase / 3-hydroxybutyryl-CoA epimerase: fadJ.
Step 12: 3-Oxododecanoyl-CoA <=> Decanoyl-CoA + Acetyl-CoA. Reaction R04742. No gene is listed for this step.
Step 13: Decanoyl-CoA => trans-Dec-2-enoyl-CoA. Decanoyl-CoA + FAD <=> trans-Dec-2-enoyl-CoA + FADH2 (R04754, EC 1.3.8.7). Catalysed by acyl-CoA dehydrogenase: AMJ99_PA00184, AMJ99_CH04322.
Step 14: trans-Dec-2-enoyl-CoA <=> (S)-Hydroxydecanoyl-CoA. (S)-Hydroxydecanoyl-CoA <=> trans-Dec-2-enoyl-CoA + H2O (R04744, EC 4.2.1.17). Catalysed by enoyl-CoA hydratase: fadB; 3-hydroxyacyl-CoA dehydrogenase / enoyl-CoA hydratase / 3-hydroxybutyryl-CoA epimerase: fadJ.
Step 15: (S)-Hydroxydecanoyl-CoA <=> 3-Oxodecanoyl-CoA. Reaction R04743. No gene is listed for this step.
Step 16: 3-Oxodecanoyl-CoA <=> Octanoyl-CoA + Acetyl-CoA. Reaction R03778. No gene is listed for this step.
Step 17: Octanoyl-CoA => trans-Oct-2-enoyl-CoA. Octanoyl-CoA + FAD <=> trans-Oct-2-enoyl-CoA + FADH2 (R03777, EC 1.3.8.7). Catalysed by acyl-CoA dehydrogenase: AMJ99_PA00184, AMJ99_CH04322.
Step 18: trans-Oct-2-enoyl-CoA <=> (S)-3-Hydroxyoctanoyl-CoA. (S)-3-Hydroxyoctanoyl-CoA <=> trans-Oct-2-enoyl-CoA + H2O (R04746, EC 4.2.1.17). Catalysed by enoyl-CoA hydratase: fadB; 3-hydroxyacyl-CoA dehydrogenase / enoyl-CoA hydratase / 3-hydroxybutyryl-CoA epimerase: fadJ.
Step 19: (S)-3-Hydroxyoctanoyl-CoA <=> 3-Oxooctanoyl-CoA. (S)-3-Hydroxyoctanoyl-CoA + NAD+ <=> 3-Oxooctanoyl-CoA + NADH + H+ (R04745, EC 1.1.1.35). Catalysed by 3-hydroxyacyl-CoA dehydrogenase / enoyl-CoA hydratase / 3-hydroxybutyryl-CoA epimerase: fadJ.
Step 20: 3-Oxooctanoyl-CoA <=> Hexanoyl-CoA + Acetyl-CoA. Reaction R04747. No gene is listed for this step.
Step 21: Hexanoyl-CoA => trans-Hex-2-enoyl-CoA. Hexanoyl-CoA + FAD <=> trans-Hex-2-enoyl-CoA + FADH2 (R04751, EC 1.3.8.1, 1.3.8.7). Catalysed by butyryl-CoA dehydrogenase: AMJ99_PA00087; acyl-CoA dehydrogenase: AMJ99_PA00184, AMJ99_CH04322.
Step 22: trans-Hex-2-enoyl-CoA <=> (S)-Hydroxyhexanoyl-CoA. (S)-Hydroxyhexanoyl-CoA <=> trans-Hex-2-enoyl-CoA + H2O (R04749, EC 4.2.1.17). Catalysed by enoyl-CoA hydratase: fadB; 3-hydroxyacyl-CoA dehydrogenase / enoyl-CoA hydratase / 3-hydroxybutyryl-CoA epimerase: fadJ.
Step 23: (S)-Hydroxyhexanoyl-CoA <=> 3-Oxohexanoyl-CoA. (S)-Hydroxyhexanoyl-CoA + NAD+ <=> 3-Oxohexanoyl-CoA + NADH + H+ (R04748, EC 1.1.1.35). Catalysed by 3-hydroxyacyl-CoA dehydrogenase / enoyl-CoA hydratase / 3-hydroxybutyryl-CoA epimerase: fadJ.
Step 24: 3-Oxohexanoyl-CoA <=> Butanoyl-CoA + Acetyl-CoA. Acetyl-CoA + Butanoyl-CoA <=> CoA + 3-Oxohexanoyl-CoA (R01177, EC 2.3.1.9). Catalysed by acetyl-CoA C-acetyltransferase: vraB (AMJ99_PD00017), phbA (AMJ99_CH04296), AMJ99_PA00086, fadA (AMJ99_CH00572).
Step 25: Butanoyl-CoA => Crotonoyl-CoA. Butanoyl-CoA + FAD <=> FADH2 + Crotonoyl-CoA (R01175, EC 1.3.8.1, 1.3.8.7). Catalysed by butyryl-CoA dehydrogenase: AMJ99_PA00087; acyl-CoA dehydrogenase: AMJ99_PA00184, AMJ99_CH04322.
Step 26: Crotonoyl-CoA <=> (S)-3-Hydroxybutanoyl-CoA. (S)-3-Hydroxybutanoyl-CoA <=> Crotonoyl-CoA + H2O (R03026, EC 4.2.1.17). Catalysed by enoyl-CoA hydratase: fadB; 3-hydroxyacyl-CoA dehydrogenase / enoyl-CoA hydratase / 3-hydroxybutyryl-CoA epimerase: fadJ.
Step 27: (S)-3-Hydroxybutanoyl-CoA <=> Acetoacetyl-CoA. (S)-3-Hydroxybutanoyl-CoA + NAD+ <=> Acetoacetyl-CoA + NADH + H+ (R01975, EC 1.1.1.35). Catalysed by 3-hydroxyacyl-CoA dehydrogenase / enoyl-CoA hydratase / 3-hydroxybutyryl-CoA epimerase: fadJ.
Step 28: Acetoacetyl-CoA <=> Acetyl-CoA. 2 Acetyl-CoA <=> CoA + Acetoacetyl-CoA (R00238, EC 2.3.1.9). Catalysed by acetyl-CoA C-acetyltransferase: vraB, phbA, AMJ99_PA00086, fadA.

Further reactions:
  Hexadecanoic acid <=> Palmitoyl-CoA. ATP + Hexadecanoic acid + CoA <=> AMP + Palmitoyl-CoA + Diphosphate (R01280, EC 6.2.1.3). Catalysed by long-chain-fatty-acid---CoA ligase: fadD (AMJ99_CH00494).
  (S)-3-Hydroxybutanoyl-CoA <=> (R)-3-Hydroxybutanoyl-CoA (R03276, EC 5.1.2.3). Catalysed by 3-hydroxyacyl-CoA dehydrogenase / enoyl-CoA hydratase / 3-hydroxybutyryl-CoA epimerase: fadJ.
  Acyl-carrier protein + Long-chain fatty acid <=> Long-chain acyl-[acyl-carrier protein]. ATP + Long-chain fatty acid + Acyl-carrier protein <=> AMP + Diphosphate + Long-chain acyl-[acyl-carrier protein] (R01406, EC 6.2.1.20). Catalysed by acyl-[acyl-carrier-protein]-phospholipid O-acyltransferase / long-chain-fatty-acid--[acyl-carrier-protein] ligase: aas (AMJ99_CH01044).
  Glutaryl-CoA => Crotonoyl-CoA. Glutaryl-CoA + FAD <=> FADH2 + Crotonoyl-CoA + CO2 (R02487, EC 1.3.8.6). Catalysed by glutaryl-CoA dehydrogenase: gcdH (AMJ99_PC00284).
  Primary alcohol <=> Aldehyde. Primary alcohol + NAD+ <=> Aldehyde + NADH + H+ (R00623, EC 1.1.1.1). Catalysed by S-(hydroxymethyl)glutathione dehydrogenase / alcohol dehydrogenase: adhI-1 (AMJ99_CH02358), adhI-2 (AMJ99_PD00479); alcohol dehydrogenase, propanol-preferring: AMJ99_PB00040, adhA-1 (AMJ99_CH00631).
  Aldehyde <=> Fatty acid. Aldehyde + NAD+ + H2O <=> Fatty acid + NADH + H+ (R00631, EC 1.2.1.3). Catalysed by aldehyde dehydrogenase (NAD+): AMJ99_PD00437, AMJ99_PD00461.
  Oxidized rubredoxin => Reduced rubredoxin. 2 Reduced rubredoxin + NAD+ + H+ <=> 2 Oxidized rubredoxin + NADH (R02000, EC 1.18.1.3). Catalysed by 3-phenylpropionate/trans-cinnamate dioxygenase ferredoxin reductase component: AMJ99_PC00454, AMJ99_CH02801, AMJ99_CH01466.

This pathway is Fatty acid degradation - Rhizobium esperanzae.
KEGG pathway rez00071
Class: Metabolism > Lipid metabolism

Modules complete in this genome:
  beta-Oxidation, acyl-CoA synthesis (M00086)
